# Protein translocation > chloroplast > inner envelope TIC translocation system > AAA-ATPase motor complex > malate dehydrogenase component

Organism: Cucumis sativus
Source: MapMan bin assignment (MapMan store resource 536)

Genes assigned to this bin (2):
- csav3_1g002350
- csav3_7g028870

Identifier: 23.1.3.4.3
Parent bin: Protein translocation > chloroplast > inner envelope TIC translocation system > AAA-ATPase motor complex
